Organism: Leptospira broomii serovar Hurstbridge str. 5399. Proteins placed by automatic annotation (unreviewed entries).

Other members. Genes: LEP1GSC050_2136 (T0GKC8)

Pathway: malonyl-CoA biosynthesis (lipid metabolism) in Leptospira broomii serovar Hurstbridge str. 5399.
